# Peptidoglycan biosynthesis - Pseudodesulfovibrio mercurii
KEGG pathway ddn00550
Organism: Pseudodesulfovibrio mercurii (Prokaryotes > Bacteria > Thermodesulfobacteriota > Pseudodesulfovibrio)
Genes are placed on KEGG's reference pathway by orthology. The organism may not use every step.
Only part of this genome's gene assignments is listed here.
Class: Metabolism > Glycan biosynthesis and metabolism

[Reactions]
UDP-N-acetyl-alpha-D-glucosamine => UDP-N-acetyl-3-(1-carboxyvinyl)-D-glucosamine. Phosphoenolpyruvate + UDP-N-acetyl-alpha-D-glucosamine <=> UDP-N-acetyl-3-(1-carboxyvinyl)-D-glucosamine + Orthophosphate (R00660, EC 2.5.1.7). Catalysed by UDP-N-acetylglucosamine 1-carboxyvinyltransferase: DND132_0946.
UDP-N-acetyl-3-(1-carboxyvinyl)-D-glucosamine => UDP-N-acetylmuramate. UDP-N-acetylmuramate + NAD+ <=> UDP-N-acetyl-3-(1-carboxyvinyl)-D-glucosamine + NADH + H+ (R03191, EC 1.3.1.98). Catalysed by UDP-N-acetylmuramate dehydrogenase: DND132_1647.
UDP-N-acetylmuramate => UDP-N-acetylmuramoyl-L-alanine. ATP + UDP-N-acetylmuramate + L-Alanine <=> ADP + Orthophosphate + UDP-N-acetylmuramoyl-L-alanine (R03193, EC 6.3.2.8). Catalysed by UDP-N-acetylmuramate--alanine ligase: DND132_1646.
UDP-N-acetylmuramoyl-L-alanine => UDP-N-acetylmuramoyl-L-alanyl-D-glutamate. ATP + UDP-N-acetylmuramoyl-L-alanine + D-Glutamate <=> ADP + Orthophosphate + UDP-N-acetylmuramoyl-L-alanyl-D-glutamate (R02783, EC 6.3.2.9). Catalysed by UDP-N-acetylmuramoylalanine--D-glutamate ligase: DND132_1643.
UDP-N-acetylmuramoyl-L-alanyl-gamma-D-glutamyl-L-lysine + D-Alanyl-D-alanine => UDPMurNAc(oyl-L-Ala-D-gamma-Glu-L-Lys-D-Ala-D-Ala). ATP + UDP-N-acetylmuramoyl-L-alanyl-gamma-D-glutamyl-L-lysine + D-Alanyl-D-alanine <=> ADP + Orthophosphate + UDPMurNAc(oyl-L-Ala-D-gamma-Glu-L-Lys-D-Ala-D-Ala) (R04573, EC 6.3.2.10). Catalysed by UDP-N-acetylmuramoyl-tripeptide--D-alanyl-D-alanine ligase: DND132_1641.
UDPMurNAc(oyl-L-Ala-D-gamma-Glu-L-Lys-D-Ala-D-Ala) + di-trans,poly-cis-Undecaprenyl phosphate => MurAc(oyl-L-Ala-D-gamma-Glu-L-Lys-D-Ala-D-Ala)-diphospho-undecaprenol. UDPMurNAc(oyl-L-Ala-D-gamma-Glu-L-Lys-D-Ala-D-Ala) + di-trans,poly-cis-Undecaprenyl phosphate <=> UMP + MurAc(oyl-L-Ala-D-gamma-Glu-L-Lys-D-Ala-D-Ala)-diphospho-undecaprenol (R05629, EC 2.7.8.13). Catalysed by phospho-N-acetylmuramoyl-pentapeptide-transferase: DND132_1642.
MurAc(oyl-L-Ala-D-gamma-Glu-L-Lys-D-Ala-D-Ala)-diphospho-undecaprenol => Undecaprenyl-diphospho-N-acetylmuramoyl-(N-acetylglucosamine)-L-alanyl-gamma-D-glutamyl-L-lysyl-D-alanyl-D-alanine. MurAc(oyl-L-Ala-D-gamma-Glu-L-Lys-D-Ala-D-Ala)-diphospho-undecaprenol + UDP-N-acetyl-alpha-D-glucosamine <=> Undecaprenyl-diphospho-N-acetylmuramoyl-(N-acetylglucosamine)-L-alanyl-gamma-D-glutamyl-L-lysyl-D-alanyl-D-alanine + UDP (R05662, EC 2.4.1.227). Catalysed by UDP-N-acetylglucosamine--N-acetylmuramyl-(pentapeptide) pyrophosphoryl-undecaprenol N-acetylglucosamine transferase: DND132_1645.
UDP-N-acetylmuramoyl-L-alanyl-D-glutamate => UDP-N-acetylmuramoyl-L-alanyl-gamma-D-glutamyl-meso-2,6-diaminopimelate. ATP + UDP-N-acetylmuramoyl-L-alanyl-D-glutamate + meso-2,6-Diaminoheptanedioate <=> ADP + Orthophosphate + UDP-N-acetylmuramoyl-L-alanyl-gamma-D-glutamyl-meso-2,6-diaminopimelate (R02788, EC 6.3.2.13). Catalysed by UDP-N-acetylmuramoyl-L-alanyl-D-glutamate--2,6-diaminopimelate ligase: DND132_1640.
UDP-N-acetylmuramoyl-L-alanyl-gamma-D-glutamyl-meso-2,6-diaminopimelate + D-Alanyl-D-alanine => UDP-N-acetylmuramoyl-L-alanyl-D-glutamyl-6-carboxy-L-lysyl-D-alanyl-D-alanine. ATP + UDP-N-acetylmuramoyl-L-alanyl-gamma-D-glutamyl-meso-2,6-diaminopimelate + D-Alanyl-D-alanine <=> ADP + Orthophosphate + UDP-N-acetylmuramoyl-L-alanyl-D-glutamyl-6-carboxy-L-lysyl-D-alanyl-D-alanine (R04617, EC 6.3.2.10). Catalysed by UDP-N-acetylmuramoyl-tripeptide--D-alanyl-D-alanine ligase: DND132_1641.
UDP-N-acetylmuramoyl-L-alanyl-D-glutamyl-6-carboxy-L-lysyl-D-alanyl-D-alanine + di-trans,poly-cis-Undecaprenyl phosphate => Undecaprenyl-diphospho-N-acetylmuramoyl-L-alanyl-D-glutamyl-meso-2,6-diaminopimeloyl-D-alanyl-D-alanine. UDP-N-acetylmuramoyl-L-alanyl-D-glutamyl-6-carboxy-L-lysyl-D-alanyl-D-alanine + di-trans,poly-cis-Undecaprenyl phosphate <=> UMP + Undecaprenyl-diphospho-N-acetylmuramoyl-L-alanyl-D-glutamyl-meso-2,6-diaminopimeloyl-D-alanyl-D-alanine (R05630, EC 2.7.8.13). Catalysed by phospho-N-acetylmuramoyl-pentapeptide-transferase: DND132_1642.
Undecaprenyl-diphospho-N-acetylmuramoyl-L-alanyl-D-glutamyl-meso-2,6-diaminopimeloyl-D-alanyl-D-alanine => Undecaprenyl-diphospho-N-acetylmuramoyl-(N-acetylglucosamine)-L-alanyl-D-glutamyl-meso-2,6-diaminopimeloyl-D-alanyl-D-alanine. Undecaprenyl-diphospho-N-acetylmuramoyl-L-alanyl-D-glutamyl-meso-2,6-diaminopimeloyl-D-alanyl-D-alanine + UDP-N-acetyl-alpha-D-glucosamine <=> Undecaprenyl-diphospho-N-acetylmuramoyl-(N-acetylglucosamine)-L-alanyl-D-glutamyl-meso-2,6-diaminopimeloyl-D-alanyl-D-alanine + UDP (R05032, EC 2.4.1.227). Catalysed by UDP-N-acetylglucosamine--N-acetylmuramyl-(pentapeptide) pyrophosphoryl-undecaprenol N-acetylglucosamine transferase: DND132_1645.
UDP-N-acetyl-3-(1-carboxyvinyl)-D-glucosamine => UDP-N-acetylmuramate. UDP-N-acetylmuramate + NADP+ <=> UDP-N-acetyl-3-(1-carboxyvinyl)-D-glucosamine + NADPH + H+ (R03192, EC 1.3.1.98). Catalysed by UDP-N-acetylmuramate dehydrogenase: DND132_1647.
D-Alanine <=> D-Alanyl-D-alanine. ATP + 2 D-Alanine <=> ADP + Orthophosphate + D-Alanyl-D-alanine (R01150, EC 6.3.2.4). Catalysed by D-alanine-D-alanine ligase: DND132_3379.
trans,trans-Farnesyl diphosphate => di-trans,poly-cis-Undecaprenyl diphosphate. trans,trans-Farnesyl diphosphate + 8 Isopentenyl diphosphate <=> di-trans,poly-cis-Undecaprenyl diphosphate + 8 Diphosphate (R06447, EC 2.5.1.31). Catalysed by undecaprenyl diphosphate synthase: DND132_0008.
di-trans,poly-cis-Undecaprenyl diphosphate => di-trans,poly-cis-Undecaprenyl phosphate. di-trans,poly-cis-Undecaprenyl diphosphate + H2O <=> di-trans,poly-cis-Undecaprenyl phosphate + Orthophosphate (R05627, EC 3.6.1.27). Catalysed by undecaprenyl-diphosphatase: DND132_0430.

[Other genes on the map]
DND132_1639: Peptidoglycan glycosyltransferase [K03587; EC 3.4.16.4]
DND132_1644: cell division protein FtsW [K03588; EC 2.4.99.28]
DND132_0932: penicillin-binding protein, 1A family [K05366; EC 2.4.99.28, 3.4.16.4]
DND132_2575: penicillin-binding protein 2 [K05515; EC 3.4.16.4]
DND132_2574: rod shape-determining protein RodA [K05837; EC 2.4.99.28]
